# Zpz_sc07122.1.g00010.1.am.mk targets (part 6 of 14)

Organism: Zoysia pacifica
Source: PlantRegMap

Genes with the motif in their promoter, continued:
Zpz_sc00557.1.g00150.1.am.mk, Zpz_sc00557.1.g00200.1.sm.mkhc, Zpz_sc00557.1.g00210.1.am.mk, Zpz_sc00557.1.g00220.1.am.mk, Zpz_sc00558.1.g00060.1.sm.mkhc, Zpz_sc00558.1.g00070.1.am.mk, Zpz_sc00558.1.g00130.1.am.mk, Zpz_sc00558.1.g00140.1.am.mk, Zpz_sc00559.1.g00010.1.sm.mk, Zpz_sc00559.1.g00150.1.am.mk, Zpz_sc00559.1.g00180.1.sm.mkhc, Zpz_sc00559.1.g00190.1.sm.mkhc, Zpz_sc00559.1.g00210.1.am.mk, Zpz_sc00559.1.g00230.1.sm.mk, Zpz_sc00559.1.g00240.1.am.mk, Zpz_sc00559.1.g00270.1.am.mk, Zpz_sc00560.1.g00080.1.sm.mkhc, Zpz_sc00560.1.g00090.1.sm.mk, Zpz_sc00560.1.g00140.1.am.mk, Zpz_sc00560.1.g00150.1.sm.mk, Zpz_sc00560.1.g00170.1.am.mk, Zpz_sc00560.1.g00290.1.sm.mk, Zpz_sc00560.1.g00350.1.sm.mk, Zpz_sc00561.1.g00020.1.am.mk, Zpz_sc00561.1.g00170.1.am.mk,
Zpz_sc00562.1.g00060.1.sm.mkhc, Zpz_sc00562.1.g00130.1.am.mk, Zpz_sc00562.1.g00190.1.am.mkhc, Zpz_sc00562.1.g00220.1.sm.mkhc, Zpz_sc00562.1.g00230.1.sm.mkhc, Zpz_sc00562.1.g00280.1.sm.mkhc, Zpz_sc00563.1.g00030.1.am.mk, Zpz_sc00563.1.g00060.1.am.mk, Zpz_sc00563.1.g00070.1.am.mk, Zpz_sc00563.1.g00110.1.am.mk, Zpz_sc00563.1.g00140.1.sm.mkhc, Zpz_sc00563.1.g00170.1.am.mk, Zpz_sc00563.1.g00180.1.sm.mkhc, Zpz_sc00563.1.g00190.1.sm.mkhc, Zpz_sc00563.1.g00220.1.sm.mkhc, Zpz_sc00563.1.g00300.1.sm.mkhc, Zpz_sc00564.1.g00040.1.am.mk, Zpz_sc00564.1.g00150.1.am.mkhc, Zpz_sc00564.1.g00170.1.es.mkhc, Zpz_sc00564.1.g00310.1.sm.mk, Zpz_sc00565.1.g00110.1.am.mk, Zpz_sc00565.1.g00140.1.am.mkhc, Zpz_sc00565.1.g00190.1.sm.mkhc, Zpz_sc00565.1.g00200.1.am.mk, Zpz_sc00565.1.g00250.1.sm.mkhc,
Zpz_sc00565.1.g00290.1.sm.mk, Zpz_sc00565.1.g00330.1.am.mk, Zpz_sc00565.1.g00350.1.am.mk, Zpz_sc00565.1.g00360.1.sm.mk, Zpz_sc00565.1.g00430.1.am.mk, Zpz_sc00565.1.g00440.1.am.mk, Zpz_sc00566.1.g00040.1.am.mk, Zpz_sc00567.1.g00120.1.sm.mk, Zpz_sc00567.1.g00140.1.sm.mkhc, Zpz_sc00568.1.g00110.1.sm.mkhc, Zpz_sc00568.1.g00200.1.sm.mk, Zpz_sc00569.1.g00060.1.am.mk, Zpz_sc00569.1.g00080.1.am.mk, Zpz_sc00569.1.g00120.1.am.mk, Zpz_sc00569.1.g00150.1.sm.mkhc, Zpz_sc00569.1.g00170.1.am.mk, Zpz_sc00569.1.g00200.1.sm.mkhc, Zpz_sc00569.1.g00280.1.sm.mkhc, Zpz_sc00569.1.g00370.1.es.mkhc, Zpz_sc00570.1.g00020.1.am.mkhc, Zpz_sc00570.1.g00040.1.sm.mk, Zpz_sc00570.1.g00050.1.am.mk, Zpz_sc00573.1.g00010.1.am.mk, Zpz_sc00573.1.g00100.1.sm.mk, Zpz_sc00575.1.g00050.1.am.mk,
Zpz_sc00576.1.g00010.1.am.mk, Zpz_sc00576.1.g00050.1.sm.mkhc, Zpz_sc00576.1.g00060.1.sm.mkhc, Zpz_sc00576.1.g00100.1.sm.mk, Zpz_sc00576.1.g00160.1.sm.mkhc, Zpz_sc00576.1.g00170.1.sm.mk, Zpz_sc00576.1.g00200.1.sm.mk, Zpz_sc00577.1.g00010.1.am.mk, Zpz_sc00577.1.g00100.1.am.mk, Zpz_sc00578.1.g00020.1.sm.mk, Zpz_sc00578.1.g00060.1.sm.mkhc, Zpz_sc00578.1.g00070.1.sm.mkhc, Zpz_sc00578.1.g00130.1.am.mk, Zpz_sc00578.1.g00220.1.am.mk, Zpz_sc00578.1.g00270.1.sm.mkhc, Zpz_sc00579.1.g00040.1.sm.mk, Zpz_sc00579.1.g00110.1.sm.mk, Zpz_sc00579.1.g00130.1.sm.mkhc, Zpz_sc00579.1.g00140.1.sm.mkhc, Zpz_sc00579.1.g00150.1.sm.mkhc, Zpz_sc00579.1.g00210.1.am.mk, Zpz_sc00579.1.g00220.1.sm.mk, Zpz_sc00579.1.g00260.1.am.mk, Zpz_sc00579.1.g00290.1.am.mk, Zpz_sc00579.1.g00300.1.am.mk,
Zpz_sc00579.1.g00320.1.am.mkhc, Zpz_sc00579.1.g00340.1.am.mk, Zpz_sc00579.1.g00400.1.sm.mk, Zpz_sc00580.1.g00060.1.sm.mkhc, Zpz_sc00580.1.g00070.1.am.mk, Zpz_sc00580.1.g00100.1.sm.mkhc, Zpz_sc00580.1.g00130.1.sm.mk, Zpz_sc00580.1.g00160.1.am.mkhc, Zpz_sc00580.1.g00260.1.sm.mkhc, Zpz_sc00580.1.g00270.1.sm.mk, Zpz_sc00581.1.g00030.1.sm.mkhc, Zpz_sc00581.1.g00040.1.am.mk, Zpz_sc00581.1.g00050.1.am.mk, Zpz_sc00581.1.g00060.1.sm.mk, Zpz_sc00581.1.g00090.1.am.mk, Zpz_sc00581.1.g00130.1.am.mk, Zpz_sc00581.1.g00180.1.sm.mkhc, Zpz_sc00581.1.g00190.1.am.mk, Zpz_sc00581.1.g00210.1.sm.mk, Zpz_sc00582.1.g00030.1.am.mk, Zpz_sc00582.1.g00040.1.sm.mkhc, Zpz_sc00582.1.g00050.1.sm.mkhc, Zpz_sc00582.1.g00060.1.sm.mk, Zpz_sc00582.1.g00070.1.sm.mk, Zpz_sc00584.1.g00050.1.sm.mkhc,
Zpz_sc00584.1.g00060.1.am.mk, Zpz_sc00584.1.g00120.1.sm.mk, Zpz_sc00584.1.g00140.1.sm.mkhc, Zpz_sc00584.1.g00170.1.am.mk, Zpz_sc00584.1.g00340.1.am.mk, Zpz_sc00584.1.g00350.1.am.mk, Zpz_sc00584.1.g00360.1.am.mk, Zpz_sc00585.1.g00070.1.am.mk, Zpz_sc00585.1.g00100.1.es.mkhc, Zpz_sc00585.1.g00150.1.am.mk, Zpz_sc00585.1.g00210.1.am.mk, Zpz_sc00585.1.g00230.1.sm.mk, Zpz_sc00585.1.g00240.1.sm.mk, Zpz_sc00585.1.g00270.1.sm.mkhc, Zpz_sc00585.1.g00300.1.am.mk, Zpz_sc00585.1.g00390.1.am.mk, Zpz_sc00586.1.g00010.1.sm.mk, Zpz_sc00586.1.g00020.1.sm.mkhc, Zpz_sc00586.1.g00030.1.sm.mkhc, Zpz_sc00586.1.g00060.1.sm.mkhc, Zpz_sc00586.1.g00070.1.sm.mkhc, Zpz_sc00586.1.g00090.1.am.mk, Zpz_sc00586.1.g00130.1.am.mk, Zpz_sc00586.1.g00170.1.am.mkhc, Zpz_sc00586.1.g00230.1.sm.mkhc,
Zpz_sc00586.1.g00270.1.am.mkhc, Zpz_sc00586.1.g00390.1.sm.mk, Zpz_sc00587.1.g00040.1.sm.mk, Zpz_sc00587.1.g00060.1.sm.mk, Zpz_sc00587.1.g00130.1.sm.mkhc, Zpz_sc00587.1.g00150.1.am.mkhc, Zpz_sc00587.1.g00180.1.am.mk, Zpz_sc00587.1.g00210.1.sm.mk, Zpz_sc00587.1.g00220.1.am.mk, Zpz_sc00588.1.g00010.1.am.mk, Zpz_sc00588.1.g00160.1.sm.mkhc, Zpz_sc00588.1.g00180.1.am.mk, Zpz_sc00588.1.g00270.1.sm.mkhc, Zpz_sc00588.1.g00290.1.am.mk, Zpz_sc00588.1.g00300.1.am.mk, Zpz_sc00588.1.g00330.1.am.mk, Zpz_sc00588.1.g00370.1.sm.mkhc, Zpz_sc00589.1.g00010.1.am.mk, Zpz_sc00589.1.g00020.1.sm.mkhc, Zpz_sc00589.1.g00030.1.am.mk, Zpz_sc00589.1.g00070.1.am.mk, Zpz_sc00589.1.g00080.1.am.mk, Zpz_sc00589.1.g00110.1.am.mkhc, Zpz_sc00589.1.g00150.1.am.mkhc, Zpz_sc00589.1.g00160.1.am.mkhc,
Zpz_sc00589.1.g00220.1.am.mkhc, Zpz_sc00590.1.g00110.1.sm.mkhc, Zpz_sc00590.1.g00160.1.am.mkhc, Zpz_sc00590.1.g00170.1.es.mkhc, Zpz_sc00591.1.g00020.1.sm.mkhc, Zpz_sc00591.1.g00030.1.sm.mk, Zpz_sc00591.1.g00180.1.sm.mk, Zpz_sc00591.1.g00190.1.am.mk, Zpz_sc00591.1.g00200.1.am.mk, Zpz_sc00591.1.g00210.1.sm.mkhc, Zpz_sc00591.1.g00220.1.am.mkhc, Zpz_sc00591.1.g00260.1.sm.mkhc, Zpz_sc00592.1.g00010.1.am.mk, Zpz_sc00592.1.g00060.1.sm.mk, Zpz_sc00592.1.g00080.1.sm.mkhc, Zpz_sc00592.1.g00140.1.am.mk, Zpz_sc00592.1.g00150.1.sm.mkhc, Zpz_sc00592.1.g00160.1.es.mkhc, Zpz_sc00592.1.g00170.1.sm.mk, Zpz_sc00592.1.g00180.1.sm.mk, Zpz_sc00592.1.g00190.1.sm.mk, Zpz_sc00592.1.g00230.1.sm.mk, Zpz_sc00592.1.g00280.1.am.mk, Zpz_sc00592.1.g00310.1.am.mk, Zpz_sc00593.1.g00020.1.sm.mk,
Zpz_sc00593.1.g00090.1.sm.mk, Zpz_sc00593.1.g00110.1.am.mk, Zpz_sc00595.1.g00020.1.sm.mk, Zpz_sc00595.1.g00160.1.sm.mk, Zpz_sc00595.1.g00290.1.sm.mk, Zpz_sc00595.1.g00310.1.am.mk, Zpz_sc00595.1.g00320.1.am.mk, Zpz_sc00595.1.g00330.1.sm.mk, Zpz_sc00596.1.g00060.1.am.mk, Zpz_sc00596.1.g00070.1.am.mk, Zpz_sc00596.1.g00150.1.sm.mkhc, Zpz_sc00596.1.g00180.1.sm.mkhc, Zpz_sc00596.1.g00190.1.am.mk, Zpz_sc00596.1.g00280.1.sm.mk, Zpz_sc00596.1.g00300.1.am.mk, Zpz_sc00596.1.g00340.1.am.mkhc, Zpz_sc00597.1.g00040.1.sm.mk, Zpz_sc00598.1.g00060.1.sm.mkhc, Zpz_sc00598.1.g00110.1.sm.mk, Zpz_sc00598.1.g00120.1.sm.mk, Zpz_sc00598.1.g00130.1.sm.mkhc, Zpz_sc00598.1.g00150.1.sm.mk, Zpz_sc00598.1.g00160.1.am.mk, Zpz_sc00598.1.g00250.1.sm.mkhc, Zpz_sc00598.1.g00260.1.sm.mk,
Zpz_sc00598.1.g00270.1.sm.mkhc, Zpz_sc00599.1.g00080.1.am.mk, Zpz_sc00602.1.g00020.1.sm.mkhc, Zpz_sc00603.1.g00020.1.sm.mk, Zpz_sc00603.1.g00060.1.sm.mk, Zpz_sc00603.1.g00080.1.sm.mkhc, Zpz_sc00603.1.g00110.1.am.mk, Zpz_sc00604.1.g00010.1.sm.mk, Zpz_sc00604.1.g00040.1.sm.mk, Zpz_sc00604.1.g00180.1.am.mk, Zpz_sc00605.1.g00020.1.sm.mkhc, Zpz_sc00605.1.g00080.1.am.mk, Zpz_sc00605.1.g00100.1.am.mkhc, Zpz_sc00605.1.g00140.1.sm.mk, Zpz_sc00605.1.g00150.1.am.mk, Zpz_sc00606.1.g00030.1.am.mk, Zpz_sc00606.1.g00040.1.sm.mk, Zpz_sc00606.1.g00080.1.am.mk, Zpz_sc00606.1.g00140.1.sm.mkhc, Zpz_sc00606.1.g00230.1.sm.mkhc, Zpz_sc00606.1.g00240.1.am.mk, Zpz_sc00606.1.g00270.1.sm.mk, Zpz_sc00606.1.g00280.1.sm.mkhc, Zpz_sc00606.1.g00290.1.sm.mkhc, Zpz_sc00607.1.g00070.1.sm.mk,
Zpz_sc00607.1.g00080.1.sm.mk, Zpz_sc00607.1.g00090.1.sm.mkhc, Zpz_sc00607.1.g00120.1.sm.mkhc, Zpz_sc00607.1.g00170.1.am.mk, Zpz_sc00607.1.g00270.1.am.mkhc, Zpz_sc00607.1.g00290.1.sm.mkhc, Zpz_sc00607.1.g00330.1.es.mkhc, Zpz_sc00608.1.g00020.1.sm.mkhc, Zpz_sc00608.1.g00080.1.sm.mkhc, Zpz_sc00608.1.g00150.1.sm.mk, Zpz_sc00608.1.g00170.1.am.mk, Zpz_sc00608.1.g00190.1.am.mk, Zpz_sc00609.1.g00050.1.sm.mkhc, Zpz_sc00609.1.g00260.1.sm.mkhc, Zpz_sc00609.1.g00290.1.am.mk, Zpz_sc00610.1.g00120.1.sm.mk, Zpz_sc00610.1.g00210.1.sm.mk, Zpz_sc00613.1.g00060.1.am.mk, Zpz_sc00613.1.g00070.1.sm.mkhc, Zpz_sc00614.1.g00250.1.am.mk, Zpz_sc00614.1.g00260.1.sm.mk, Zpz_sc00614.1.g00280.1.sm.mkhc, Zpz_sc00614.1.g00300.1.sm.mk, Zpz_sc00615.1.g00030.1.sm.mkhc, Zpz_sc00615.1.g00130.1.am.mk,
Zpz_sc00615.1.g00150.1.am.mkhc, Zpz_sc00615.1.g00250.1.am.mk, Zpz_sc00616.1.g00060.1.sm.mk, Zpz_sc00617.1.g00020.1.sm.mk, Zpz_sc00617.1.g00030.1.am.mk, Zpz_sc00619.1.g00030.1.sm.mkhc, Zpz_sc00619.1.g00080.1.am.mk, Zpz_sc00619.1.g00130.1.am.mk, Zpz_sc00620.1.g00020.1.am.mk, Zpz_sc00620.1.g00030.1.am.mk, Zpz_sc00620.1.g00070.1.am.mk, Zpz_sc00620.1.g00100.1.sm.mk, Zpz_sc00620.1.g00130.1.am.mkhc, Zpz_sc00620.1.g00140.1.sm.mk, Zpz_sc00620.1.g00150.1.sm.mk, Zpz_sc00621.1.g00050.1.sm.mk, Zpz_sc00621.1.g00070.1.sm.mkhc, Zpz_sc00621.1.g00180.1.sm.mkhc, Zpz_sc00621.1.g00210.1.am.mk, Zpz_sc00621.1.g00300.1.sm.mkhc, Zpz_sc00622.1.g00090.1.am.mk, Zpz_sc00622.1.g00120.1.sm.mk, Zpz_sc00622.1.g00140.1.sm.mk, Zpz_sc00622.1.g00150.1.sm.mkhc, Zpz_sc00622.1.g00160.1.sm.mkhc,
Zpz_sc00622.1.g00260.1.am.mk, Zpz_sc00623.1.g00110.1.am.mk, Zpz_sc00623.1.g00120.1.es.mkhc, Zpz_sc00623.1.g00150.1.am.mk, Zpz_sc00624.1.g00120.1.sm.mk, Zpz_sc00625.1.g00050.1.sm.mk, Zpz_sc00626.1.g00150.1.am.mk, Zpz_sc00627.1.g00020.1.am.mk, Zpz_sc00627.1.g00030.1.am.mk, Zpz_sc00627.1.g00110.1.sm.mkhc, Zpz_sc00627.1.g00190.1.am.mk, Zpz_sc00627.1.g00260.1.sm.mkhc, Zpz_sc00627.1.g00310.1.am.mk, Zpz_sc00627.1.g00340.1.sm.mkhc, Zpz_sc00627.1.g00400.1.sm.mkhc, Zpz_sc00627.1.g00410.1.sm.mkhc, Zpz_sc00628.1.g00120.1.sm.mk, Zpz_sc00628.1.g00160.1.sm.mk, Zpz_sc00628.1.g00240.1.sm.mkhc, Zpz_sc00628.1.g00250.1.sm.mkhc, Zpz_sc00629.1.g00050.1.am.mk, Zpz_sc00629.1.g00080.1.sm.mk, Zpz_sc00629.1.g00100.1.am.mk, Zpz_sc00629.1.g00130.1.sm.mkhc, Zpz_sc00629.1.g00140.1.sm.mkhc,
Zpz_sc00629.1.g00280.1.sm.mk, Zpz_sc00630.1.g00080.1.sm.mkhc, Zpz_sc00631.1.g00010.1.sm.mkhc, Zpz_sc00631.1.g00210.1.sm.mkhc, Zpz_sc00631.1.g00250.1.sm.mkhc, Zpz_sc00631.1.g00260.1.sm.mkhc, Zpz_sc00631.1.g00270.1.es.mkhc, Zpz_sc00631.1.g00300.1.sm.mkhc, Zpz_sc00632.1.g00020.1.sm.mkhc, Zpz_sc00632.1.g00070.1.am.mk, Zpz_sc00632.1.g00160.1.am.mk, Zpz_sc00632.1.g00170.1.am.mk, Zpz_sc00632.1.g00180.1.am.mk, Zpz_sc00632.1.g00190.1.sm.mk, Zpz_sc00632.1.g00220.1.am.mk, Zpz_sc00632.1.g00310.1.sm.mk, Zpz_sc00632.1.g00320.1.sm.mk, Zpz_sc00633.1.g00020.1.sm.mk, Zpz_sc00633.1.g00030.1.sm.mk, Zpz_sc00633.1.g00040.1.sm.mk, Zpz_sc00633.1.g00200.1.am.mk, Zpz_sc00633.1.g00230.1.sm.mk, Zpz_sc00633.1.g00290.1.sm.mk, Zpz_sc00633.1.g00300.1.sm.mkhc, Zpz_sc00633.1.g00380.1.sm.mkhc,
Zpz_sc00634.1.g00040.1.sm.mk, Zpz_sc00634.1.g00060.1.am.mk, Zpz_sc00634.1.g00140.1.sm.mkhc, Zpz_sc00634.1.g00160.1.sm.mk, Zpz_sc00635.1.g00050.1.am.mk, Zpz_sc00635.1.g00060.1.am.mk, Zpz_sc00635.1.g00080.1.sm.mk, Zpz_sc00635.1.g00120.1.sm.mk, Zpz_sc00635.1.g00220.1.am.mkhc, Zpz_sc00635.1.g00230.1.sm.mk, Zpz_sc00635.1.g00260.1.am.mk, Zpz_sc00635.1.g00280.1.sm.mk, Zpz_sc00636.1.g00010.1.sm.mkhc, Zpz_sc00636.1.g00060.1.am.mk, Zpz_sc00636.1.g00070.1.sm.mk, Zpz_sc00636.1.g00090.1.sm.mk, Zpz_sc00636.1.g00160.1.sm.mkhc, Zpz_sc00636.1.g00230.1.am.mkhc, Zpz_sc00636.1.g00240.1.sm.mkhc, Zpz_sc00636.1.g00330.1.am.mk, Zpz_sc00637.1.g00030.1.am.mk, Zpz_sc00637.1.g00080.1.am.mk, Zpz_sc00637.1.g00140.1.am.mkhc, Zpz_sc00638.1.g00050.1.sm.mk, Zpz_sc00638.1.g00120.1.sm.mkhc,
Zpz_sc00638.1.g00130.1.am.mk, Zpz_sc00641.1.g00090.1.sm.mk, Zpz_sc00641.1.g00100.1.sm.mk, Zpz_sc00641.1.g00110.1.am.mk, Zpz_sc00641.1.g00140.1.sm.mkhc, Zpz_sc00643.1.g00050.1.am.mk, Zpz_sc00643.1.g00070.1.am.mkhc, Zpz_sc00644.1.g00110.1.sm.mkhc, Zpz_sc00644.1.g00130.1.am.mkhc, Zpz_sc00644.1.g00140.1.sm.mk, Zpz_sc00644.1.g00150.1.sm.mk, Zpz_sc00644.1.g00190.1.sm.mk, Zpz_sc00644.1.g00200.1.am.mkhc, Zpz_sc00644.1.g00240.1.sm.mkhc, Zpz_sc00644.1.g00310.1.sm.mk, Zpz_sc00644.1.g00340.1.am.mkhc, Zpz_sc00644.1.g00360.1.am.mk, Zpz_sc00645.1.g00020.1.am.mk, Zpz_sc00645.1.g00090.1.am.mk, Zpz_sc00645.1.g00130.1.am.mk, Zpz_sc00645.1.g00170.1.am.mk, Zpz_sc00645.1.g00180.1.sm.mk, Zpz_sc00645.1.g00250.1.sm.mkhc, Zpz_sc00645.1.g00280.1.sm.mk, Zpz_sc00645.1.g00290.1.sm.mk,
Zpz_sc00645.1.g00330.1.sm.mk, Zpz_sc00646.1.g00150.1.sm.mkhc, Zpz_sc00646.1.g00160.1.sm.mk, Zpz_sc00646.1.g00200.1.sm.mkhc, Zpz_sc00646.1.g00280.1.sm.mk, Zpz_sc00646.1.g00290.1.sm.mkhc, Zpz_sc00647.1.g00010.1.sm.mkhc, Zpz_sc00647.1.g00030.1.sm.mk, Zpz_sc00647.1.g00040.1.sm.mk, Zpz_sc00647.1.g00090.1.am.mk, Zpz_sc00647.1.g00140.1.sm.mk, Zpz_sc00647.1.g00150.1.am.mk, Zpz_sc00648.1.g00060.1.am.mk, Zpz_sc00648.1.g00120.1.am.mk, Zpz_sc00649.1.g00070.1.sm.mkhc, Zpz_sc00649.1.g00130.1.sm.mkhc, Zpz_sc00650.1.g00080.1.am.mk, Zpz_sc00650.1.g00090.1.sm.mkhc, Zpz_sc00650.1.g00100.1.sm.mk, Zpz_sc00650.1.g00110.1.sm.mkhc, Zpz_sc00650.1.g00160.1.am.mk, Zpz_sc00650.1.g00170.1.sm.mkhc, Zpz_sc00650.1.g00230.1.sm.mkhc, Zpz_sc00650.1.g00260.1.sm.mkhc, Zpz_sc00650.1.g00270.1.sm.mk,
Zpz_sc00650.1.g00300.1.sm.mk, Zpz_sc00650.1.g00310.1.am.mk, Zpz_sc00651.1.g00040.1.am.mk, Zpz_sc00652.1.g00030.1.am.mk, Zpz_sc00652.1.g00100.1.sm.mkhc, Zpz_sc00652.1.g00230.1.sm.mkhc, Zpz_sc00652.1.g00300.1.am.mk, Zpz_sc00652.1.g00310.1.sm.mkhc, Zpz_sc00652.1.g00320.1.am.mkhc, Zpz_sc00653.1.g00010.1.am.mk, Zpz_sc00653.1.g00110.1.am.mk, Zpz_sc00653.1.g00120.1.sm.mkhc, Zpz_sc00653.1.g00200.1.am.mk, Zpz_sc00654.1.g00060.1.sm.mkhc, Zpz_sc00655.1.g00050.1.am.mk, Zpz_sc00655.1.g00060.1.sm.mk, Zpz_sc00655.1.g00070.1.am.mk, Zpz_sc00655.1.g00080.1.sm.mk, Zpz_sc00655.1.g00090.1.am.mk, Zpz_sc00655.1.g00200.1.sm.mk, Zpz_sc00655.1.g00260.1.am.mk, Zpz_sc00656.1.g00040.1.sm.mk, Zpz_sc00656.1.g00050.1.sm.mk, Zpz_sc00657.1.g00030.1.sm.mk, Zpz_sc00657.1.g00050.1.sm.mk,
Zpz_sc00657.1.g00090.1.am.mk, Zpz_sc00657.1.g00170.1.am.mk, Zpz_sc00658.1.g00230.1.sm.mkhc, Zpz_sc00659.1.g00030.1.sm.mkhc, Zpz_sc00659.1.g00130.1.sm.mk, Zpz_sc00659.1.g00140.1.am.mkhc, Zpz_sc00659.1.g00220.1.sm.mk, Zpz_sc00659.1.g00270.1.sm.mk, Zpz_sc00659.1.g00280.1.sm.mkhc, Zpz_sc00659.1.g00290.1.am.mk, Zpz_sc00659.1.g00310.1.am.mk, Zpz_sc00660.1.g00040.1.am.mk, Zpz_sc00660.1.g00050.1.sm.mk, Zpz_sc00660.1.g00080.1.am.mk, Zpz_sc00660.1.g00140.1.sm.mk, Zpz_sc00660.1.g00180.1.am.mk, Zpz_sc00660.1.g00290.1.sm.mkhc, Zpz_sc00660.1.g00300.1.sm.mk, Zpz_sc00661.1.g00030.1.sm.mkhc, Zpz_sc00661.1.g00050.1.sm.mk, Zpz_sc00661.1.g00190.1.sm.mkhc, Zpz_sc00661.1.g00210.1.sm.mk, Zpz_sc00661.1.g00220.1.sm.mk, Zpz_sc00661.1.g00290.1.am.mk, Zpz_sc00661.1.g00310.1.am.mk,
Zpz_sc00661.1.g00320.1.sm.mk, Zpz_sc00661.1.g00360.1.sm.mkhc, Zpz_sc00663.1.g00160.1.sm.mk, Zpz_sc00663.1.g00170.1.am.mk, Zpz_sc00663.1.g00220.1.am.mk, Zpz_sc00663.1.g00230.1.sm.mk, Zpz_sc00664.1.g00030.1.am.mk, Zpz_sc00664.1.g00040.1.am.mk, Zpz_sc00664.1.g00100.1.sm.mkhc, Zpz_sc00664.1.g00110.1.sm.mkhc, Zpz_sc00665.1.g00020.1.sm.mkhc, Zpz_sc00665.1.g00060.1.am.mk, Zpz_sc00665.1.g00080.1.am.mkhc, Zpz_sc00665.1.g00110.1.am.mk, Zpz_sc00665.1.g00120.1.am.mk, Zpz_sc00665.1.g00190.1.sm.mk, Zpz_sc00665.1.g00290.1.sm.mkhc, Zpz_sc00666.1.g00010.1.sm.mkhc, Zpz_sc00666.1.g00130.1.am.mkhc, Zpz_sc00666.1.g00140.1.am.mk, Zpz_sc00667.1.g00040.1.sm.mk, Zpz_sc00667.1.g00070.1.am.mk, Zpz_sc00667.1.g00080.1.am.mk, Zpz_sc00667.1.g00180.1.am.mk, Zpz_sc00668.1.g00030.1.sm.mkhc,
Zpz_sc00668.1.g00040.1.sm.mk, Zpz_sc00668.1.g00050.1.am.mk, Zpz_sc00668.1.g00070.1.am.mkhc, Zpz_sc00668.1.g00090.1.sm.mkhc, Zpz_sc00668.1.g00100.1.sm.mkhc, Zpz_sc00668.1.g00110.1.sm.mkhc, Zpz_sc00668.1.g00150.1.sm.mkhc, Zpz_sc00668.1.g00170.1.sm.mk, Zpz_sc00669.1.g00030.1.sm.mkhc, Zpz_sc00669.1.g00050.1.es.mkhc, Zpz_sc00669.1.g00120.1.sm.mkhc, Zpz_sc00670.1.g00010.1.sm.mkhc, Zpz_sc00670.1.g00020.1.am.mk, Zpz_sc00670.1.g00050.1.sm.mkhc, Zpz_sc00670.1.g00110.1.am.mk, Zpz_sc00670.1.g00130.1.sm.mkhc, Zpz_sc00670.1.g00180.1.sm.mkhc, Zpz_sc00670.1.g00240.1.sm.mkhc, Zpz_sc00670.1.g00260.1.sm.mkhc, Zpz_sc00671.1.g00030.1.am.mk, Zpz_sc00671.1.g00050.1.am.mk, Zpz_sc00671.1.g00060.1.am.mk, Zpz_sc00671.1.g00070.1.sm.mk, Zpz_sc00671.1.g00130.1.sm.mk, Zpz_sc00671.1.g00140.1.sm.mkhc,
Zpz_sc00671.1.g00170.1.sm.mk, Zpz_sc00671.1.g00210.1.sm.mkhc, Zpz_sc00671.1.g00220.1.am.mk, Zpz_sc00673.1.g00050.1.am.mk, Zpz_sc00673.1.g00110.1.sm.mkhc, Zpz_sc00675.1.g00040.1.am.mk, Zpz_sc00675.1.g00180.1.am.mkhc, Zpz_sc00675.1.g00200.1.sm.mk, Zpz_sc00675.1.g00230.1.sm.mkhc, Zpz_sc00676.1.g00030.1.sm.mk, Zpz_sc00676.1.g00050.1.am.mk, Zpz_sc00676.1.g00140.1.am.mk, Zpz_sc00676.1.g00240.1.am.mk, Zpz_sc00677.1.g00010.1.sm.mk, Zpz_sc00677.1.g00090.1.am.mk, Zpz_sc00677.1.g00100.1.am.mk, Zpz_sc00677.1.g00120.1.am.mk, Zpz_sc00680.1.g00040.1.am.mk, Zpz_sc00680.1.g00090.1.sm.mkhc, Zpz_sc00680.1.g00100.1.am.mk, Zpz_sc00680.1.g00110.1.sm.mkhc, Zpz_sc00680.1.g00140.1.am.mk, Zpz_sc00680.1.g00160.1.sm.mkhc, Zpz_sc00682.1.g00140.1.sm.mk, Zpz_sc00683.1.g00010.1.sm.mkhc,
Zpz_sc00683.1.g00020.1.sm.mkhc, Zpz_sc00683.1.g00100.1.am.mk, Zpz_sc00684.1.g00030.1.am.mk, Zpz_sc00684.1.g00040.1.am.mkhc, Zpz_sc00684.1.g00090.1.sm.mkhc, Zpz_sc00684.1.g00110.1.es.mkhc, Zpz_sc00685.1.g00010.1.am.mk, Zpz_sc00685.1.g00050.1.am.mk, Zpz_sc00685.1.g00110.1.am.mk, Zpz_sc00686.1.g00280.1.sm.mk, Zpz_sc00686.1.g00330.1.sm.mk, Zpz_sc00686.1.g00360.1.sm.mk, Zpz_sc00687.1.g00140.1.sm.mk, Zpz_sc00687.1.g00210.1.am.mk, Zpz_sc00687.1.g00290.1.am.mkhc, Zpz_sc00687.1.g00310.1.sm.mk, Zpz_sc00688.1.g00010.1.sm.mkhc, Zpz_sc00688.1.g00110.1.sm.mkhc, Zpz_sc00688.1.g00130.1.sm.mkhc, Zpz_sc00688.1.g00150.1.am.mk, Zpz_sc00688.1.g00160.1.sm.mkhc, Zpz_sc00688.1.g00170.1.sm.mkhc, Zpz_sc00689.1.g00020.1.am.mkhc, Zpz_sc00689.1.g00070.1.sm.mk, Zpz_sc00689.1.g00080.1.am.mk,
Zpz_sc00689.1.g00100.1.sm.mk, Zpz_sc00690.1.g00200.1.sm.mkhc, Zpz_sc00690.1.g00230.1.sm.mkhc, Zpz_sc00691.1.g00020.1.am.mk, Zpz_sc00691.1.g00100.1.sm.mkhc, Zpz_sc00691.1.g00150.1.am.mk, Zpz_sc00691.1.g00180.1.am.mkhc, Zpz_sc00692.1.g00030.1.am.mkhc, Zpz_sc00692.1.g00090.1.sm.mk, Zpz_sc00692.1.g00120.1.sm.mk, Zpz_sc00693.1.g00020.1.am.mkhc, Zpz_sc00693.1.g00080.1.sm.mkhc, Zpz_sc00693.1.g00090.1.am.mkhc, Zpz_sc00694.1.g00010.1.sm.mkhc, Zpz_sc00694.1.g00020.1.am.mk, Zpz_sc00694.1.g00070.1.sm.mkhc, Zpz_sc00694.1.g00110.1.sm.mkhc, Zpz_sc00695.1.g00090.1.sm.mkhc, Zpz_sc00695.1.g00110.1.sm.mk, Zpz_sc00695.1.g00200.1.sm.mk, Zpz_sc00695.1.g00220.1.sm.mkhc, Zpz_sc00695.1.g00240.1.am.mk, Zpz_sc00695.1.g00250.1.am.mk, Zpz_sc00695.1.g00260.1.am.mk, Zpz_sc00696.1.g00010.1.am.mk,
Zpz_sc00696.1.g00060.1.am.mk, Zpz_sc00696.1.g00090.1.sm.mk, Zpz_sc00697.1.g00020.1.sm.mk, Zpz_sc00697.1.g00060.1.sm.mk, Zpz_sc00697.1.g00110.1.am.mk, Zpz_sc00697.1.g00120.1.sm.mkhc, Zpz_sc00697.1.g00160.1.sm.mk, Zpz_sc00697.1.g00170.1.sm.mkhc, Zpz_sc00697.1.g00240.1.sm.mkhc, Zpz_sc00697.1.g00290.1.sm.mkhc, Zpz_sc00697.1.g00420.1.sm.mkhc, Zpz_sc00698.1.g00080.1.sm.mkhc, Zpz_sc00699.1.g00030.1.am.mkhc, Zpz_sc00699.1.g00040.1.am.mk, Zpz_sc00699.1.g00050.1.am.mk, Zpz_sc00699.1.g00060.1.sm.mk, Zpz_sc00699.1.g00070.1.am.mk, Zpz_sc00699.1.g00140.1.am.mk, Zpz_sc00699.1.g00150.1.sm.mk, Zpz_sc00699.1.g00180.1.am.mkhc, Zpz_sc00699.1.g00260.1.am.mkhc, Zpz_sc00699.1.g00310.1.am.mk, Zpz_sc00699.1.g00370.1.sm.mk, Zpz_sc00699.1.g00390.1.am.mkhc, Zpz_sc00699.1.g00420.1.sm.mkhc,
Zpz_sc00700.1.g00020.1.am.mkhc, Zpz_sc00700.1.g00110.1.am.mk, Zpz_sc00700.1.g00120.1.am.mk, Zpz_sc00700.1.g00210.1.am.mk, Zpz_sc00700.1.g00240.1.sm.mkhc, Zpz_sc00700.1.g00290.1.am.mk, Zpz_sc00701.1.g00010.1.am.mk, Zpz_sc00702.1.g00050.1.am.mkhc, Zpz_sc00702.1.g00060.1.am.mk, Zpz_sc00702.1.g00070.1.sm.mkhc, Zpz_sc00702.1.g00090.1.sm.mkhc, Zpz_sc00702.1.g00100.1.am.mk, Zpz_sc00702.1.g00110.1.sm.mkhc, Zpz_sc00703.1.g00060.1.sm.mk, Zpz_sc00703.1.g00090.1.am.mk, Zpz_sc00703.1.g00100.1.am.mk, Zpz_sc00703.1.g00110.1.sm.mkhc, Zpz_sc00703.1.g00120.1.sm.mk, Zpz_sc00703.1.g00180.1.sm.mkhc, Zpz_sc00703.1.g00290.1.es.mkhc, Zpz_sc00704.1.g00060.1.sm.mkhc, Zpz_sc00704.1.g00110.1.am.mk, Zpz_sc00706.1.g00010.1.am.mk, Zpz_sc00706.1.g00020.1.am.mk, Zpz_sc00706.1.g00040.1.sm.mkhc,
Zpz_sc00706.1.g00090.1.am.mk, Zpz_sc00706.1.g00120.1.sm.mk, Zpz_sc00706.1.g00160.1.sm.mk, Zpz_sc00706.1.g00190.1.sm.mkhc, Zpz_sc00706.1.g00220.1.am.mkhc, Zpz_sc00707.1.g00060.1.sm.mkhc, Zpz_sc00707.1.g00080.1.sm.mk, Zpz_sc00707.1.g00150.1.sm.mkhc, Zpz_sc00707.1.g00240.1.am.mk, Zpz_sc00707.1.g00250.1.am.mk, Zpz_sc00707.1.g00260.1.am.mk, Zpz_sc00708.1.g00020.1.sm.mkhc, Zpz_sc00708.1.g00060.1.sm.mk, Zpz_sc00708.1.g00100.1.sm.mkhc, Zpz_sc00708.1.g00130.1.sm.mk, Zpz_sc00709.1.g00030.1.am.mk, Zpz_sc00709.1.g00050.1.am.mk, Zpz_sc00709.1.g00060.1.sm.mk, Zpz_sc00709.1.g00070.1.am.mk, Zpz_sc00709.1.g00140.1.am.mkhc, Zpz_sc00709.1.g00150.1.sm.mkhc, Zpz_sc00709.1.g00210.1.am.mk, Zpz_sc00709.1.g00220.1.am.mk, Zpz_sc00709.1.g00230.1.sm.mk, Zpz_sc00709.1.g00240.1.sm.mkhc,
Zpz_sc00709.1.g00260.1.sm.mk, Zpz_sc00710.1.g00060.1.am.mk, Zpz_sc00711.1.g00100.1.sm.mk, Zpz_sc00711.1.g00110.1.am.mk, Zpz_sc00712.1.g00050.1.am.mk, Zpz_sc00712.1.g00060.1.am.mk, Zpz_sc00712.1.g00070.1.sm.mkhc, Zpz_sc00712.1.g00090.1.sm.mk, Zpz_sc00712.1.g00100.1.es.mkhc, Zpz_sc00712.1.g00230.1.sm.mkhc, Zpz_sc00713.1.g00060.1.am.mkhc, Zpz_sc00713.1.g00130.1.am.mk, Zpz_sc00713.1.g00140.1.am.mk, Zpz_sc00713.1.g00250.1.sm.mkhc, Zpz_sc00713.1.g00260.1.am.mk, Zpz_sc00713.1.g00270.1.am.mk, Zpz_sc00714.1.g00010.1.am.mkhc, Zpz_sc00714.1.g00030.1.am.mkhc, Zpz_sc00714.1.g00120.1.sm.mk, Zpz_sc00714.1.g00190.1.am.mkhc, Zpz_sc00714.1.g00200.1.am.mk, Zpz_sc00714.1.g00210.1.sm.mk, Zpz_sc00714.1.g00220.1.sm.mkhc, Zpz_sc00714.1.g00250.1.sm.mkhc, Zpz_sc00714.1.g00270.1.sm.mk,
Zpz_sc00715.1.g00040.1.sm.mkhc, Zpz_sc00716.1.g00030.1.am.mkhc, Zpz_sc00716.1.g00040.1.sm.mk, Zpz_sc00716.1.g00050.1.sm.mkhc, Zpz_sc00716.1.g00150.1.sm.mkhc, Zpz_sc00717.1.g00030.1.am.mk, Zpz_sc00717.1.g00050.1.am.mk, Zpz_sc00717.1.g00060.1.sm.mkhc, Zpz_sc00717.1.g00090.1.sm.mkhc, Zpz_sc00717.1.g00130.1.sm.mkhc, Zpz_sc00717.1.g00190.1.am.mk, Zpz_sc00717.1.g00250.1.sm.mk, Zpz_sc00717.1.g00260.1.es.mkhc, Zpz_sc00717.1.g00300.1.sm.mk, Zpz_sc00717.1.g00310.1.am.mk, Zpz_sc00717.1.g00350.1.am.mkhc, Zpz_sc00718.1.g00040.1.sm.mk, Zpz_sc00719.1.g00020.1.am.mk, Zpz_sc00719.1.g00030.1.sm.mk, Zpz_sc00719.1.g00110.1.am.mk, Zpz_sc00719.1.g00150.1.am.mk, Zpz_sc00719.1.g00190.1.sm.mk, Zpz_sc00719.1.g00220.1.am.mk, Zpz_sc00720.1.g00020.1.am.mkhc, Zpz_sc00720.1.g00060.1.am.mk,
Zpz_sc00721.1.g00020.1.sm.mk, Zpz_sc00721.1.g00160.1.sm.mk, Zpz_sc00721.1.g00190.1.am.mk, Zpz_sc00721.1.g00220.1.sm.mk, Zpz_sc00721.1.g00260.1.sm.mk, Zpz_sc00721.1.g00270.1.sm.mkhc, Zpz_sc00721.1.g00300.1.sm.mk, Zpz_sc00722.1.g00080.1.sm.mk, Zpz_sc00722.1.g00090.1.sm.mkhc, Zpz_sc00722.1.g00130.1.sm.mkhc, Zpz_sc00723.1.g00080.1.sm.mk, Zpz_sc00724.1.g00040.1.am.mk, Zpz_sc00724.1.g00050.1.sm.mkhc, Zpz_sc00724.1.g00130.1.sm.mkhc, Zpz_sc00724.1.g00140.1.sm.mkhc, Zpz_sc00725.1.g00050.1.am.mk, Zpz_sc00725.1.g00060.1.sm.mk, Zpz_sc00725.1.g00080.1.am.mk, Zpz_sc00725.1.g00120.1.sm.mkhc, Zpz_sc00725.1.g00180.1.am.mk, Zpz_sc00725.1.g00270.1.am.mkhc, Zpz_sc00725.1.g00280.1.sm.mkhc, Zpz_sc00727.1.g00050.1.sm.mk, Zpz_sc00727.1.g00070.1.sm.mk, Zpz_sc00727.1.g00100.1.sm.mk,
Zpz_sc00727.1.g00110.1.sm.mkhc, Zpz_sc00727.1.g00120.1.sm.mk, Zpz_sc00727.1.g00130.1.sm.mk, Zpz_sc00727.1.g00180.1.sm.mkhc, Zpz_sc00727.1.g00200.1.sm.mkhc, Zpz_sc00728.1.g00110.1.sm.mkhc, Zpz_sc00730.1.g00090.1.am.mkhc, Zpz_sc00730.1.g00120.1.sm.mkhc, Zpz_sc00730.1.g00130.1.sm.mk, Zpz_sc00730.1.g00140.1.sm.mkhc, Zpz_sc00730.1.g00170.1.am.mk, Zpz_sc00730.1.g00230.1.sm.mk, Zpz_sc00730.1.g00240.1.am.mk, Zpz_sc00730.1.g00250.1.am.mk, Zpz_sc00730.1.g00260.1.sm.mk, Zpz_sc00730.1.g00270.1.am.mk, Zpz_sc00732.1.g00050.1.sm.mk, Zpz_sc00732.1.g00140.1.sm.mkhc, Zpz_sc00733.1.g00020.1.am.mk, Zpz_sc00733.1.g00180.1.sm.mkhc, Zpz_sc00733.1.g00200.1.am.mk, Zpz_sc00733.1.g00210.1.am.mk, Zpz_sc00734.1.g00020.1.sm.mkhc, Zpz_sc00734.1.g00030.1.am.mk, Zpz_sc00734.1.g00050.1.sm.mkhc,
Zpz_sc00734.1.g00110.1.am.mk, Zpz_sc00734.1.g00120.1.sm.mkhc, Zpz_sc00735.1.g00090.1.am.mk, Zpz_sc00735.1.g00110.1.sm.mk, Zpz_sc00735.1.g00220.1.sm.mk, Zpz_sc00735.1.g00230.1.sm.mkhc, Zpz_sc00735.1.g00240.1.am.mk, Zpz_sc00736.1.g00050.1.es.mkhc, Zpz_sc00737.1.g00030.1.am.mk, Zpz_sc00737.1.g00050.1.am.mk, Zpz_sc00738.1.g00010.1.am.mk, Zpz_sc00738.1.g00020.1.sm.mkhc, Zpz_sc00738.1.g00040.1.sm.mkhc, Zpz_sc00738.1.g00090.1.sm.mkhc, Zpz_sc00738.1.g00130.1.am.mk, Zpz_sc00738.1.g00140.1.am.mk, Zpz_sc00738.1.g00180.1.am.mk, Zpz_sc00738.1.g00190.1.am.mk, Zpz_sc00738.1.g00220.1.am.mk, Zpz_sc00739.1.g00040.1.sm.mk, Zpz_sc00739.1.g00130.1.sm.mk, Zpz_sc00740.1.g00040.1.am.mk, Zpz_sc00740.1.g00050.1.am.mk, Zpz_sc00740.1.g00100.1.am.mk, Zpz_sc00740.1.g00300.1.am.mk,
Zpz_sc00740.1.g00340.1.sm.mkhc, Zpz_sc00741.1.g00030.1.sm.mkhc, Zpz_sc00743.1.g00040.1.am.mk, Zpz_sc00744.1.g00120.1.sm.mkhc, Zpz_sc00744.1.g00130.1.sm.mk, Zpz_sc00744.1.g00140.1.sm.mk, Zpz_sc00744.1.g00150.1.am.mk, Zpz_sc00745.1.g00010.1.sm.mk, Zpz_sc00745.1.g00030.1.es.mkhc, Zpz_sc00745.1.g00060.1.sm.mkhc, Zpz_sc00745.1.g00140.1.sm.mk, Zpz_sc00745.1.g00170.1.sm.mk, Zpz_sc00745.1.g00230.1.sm.mkhc, Zpz_sc00745.1.g00250.1.sm.mkhc, Zpz_sc00746.1.g00010.1.am.mk, Zpz_sc00746.1.g00030.1.am.mk, Zpz_sc00746.1.g00070.1.sm.mkhc, Zpz_sc00746.1.g00090.1.sm.mk, Zpz_sc00746.1.g00130.1.sm.mkhc, Zpz_sc00746.1.g00140.1.am.mk, Zpz_sc00746.1.g00160.1.am.mk, Zpz_sc00746.1.g00220.1.am.mk, Zpz_sc00746.1.g00240.1.am.mk, Zpz_sc00748.1.g00070.1.es.mkhc, Zpz_sc00749.1.g00060.1.am.mk,
Zpz_sc00750.1.g00030.1.sm.mkhc, Zpz_sc00752.1.g00060.1.sm.mkhc, Zpz_sc00753.1.g00010.1.sm.mk, Zpz_sc00753.1.g00020.1.sm.mk, Zpz_sc00755.1.g00020.1.sm.mk, Zpz_sc00756.1.g00030.1.am.mk, Zpz_sc00756.1.g00170.1.am.mk, Zpz_sc00756.1.g00180.1.am.mk, Zpz_sc00757.1.g00030.1.sm.mk, Zpz_sc00758.1.g00030.1.am.mk, Zpz_sc00759.1.g00100.1.sm.mk, Zpz_sc00759.1.g00120.1.sm.mkhc, Zpz_sc00759.1.g00130.1.sm.mkhc, Zpz_sc00760.1.g00160.1.sm.mk, Zpz_sc00760.1.g00170.1.sm.mk, Zpz_sc00760.1.g00230.1.sm.mk, Zpz_sc00760.1.g00240.1.sm.mkhc, Zpz_sc00760.1.g00290.1.am.mk, Zpz_sc00760.1.g00300.1.am.mk, Zpz_sc00760.1.g00350.1.sm.mkhc, Zpz_sc00761.1.g00100.1.sm.mkhc, Zpz_sc00762.1.g00020.1.am.mkhc, Zpz_sc00763.1.g00080.1.sm.mk, Zpz_sc00763.1.g00100.1.sm.mkhc, Zpz_sc00763.1.g00120.1.am.mk,
Zpz_sc00763.1.g00160.1.sm.mk, Zpz_sc00763.1.g00180.1.sm.mkhc, Zpz_sc00763.1.g00190.1.sm.mk, Zpz_sc00764.1.g00040.1.sm.mkhc, Zpz_sc00764.1.g00050.1.sm.mk, Zpz_sc00764.1.g00060.1.sm.mk, Zpz_sc00764.1.g00070.1.sm.mkhc, Zpz_sc00764.1.g00100.1.sm.mk, Zpz_sc00764.1.g00110.1.sm.mk, Zpz_sc00764.1.g00120.1.am.mk, Zpz_sc00764.1.g00160.1.am.mk, Zpz_sc00764.1.g00170.1.am.mkhc, Zpz_sc00764.1.g00190.1.am.mk, Zpz_sc00764.1.g00210.1.sm.mkhc, Zpz_sc00764.1.g00220.1.sm.mkhc, Zpz_sc00764.1.g00230.1.sm.mk, Zpz_sc00764.1.g00240.1.am.mk, Zpz_sc00764.1.g00260.1.sm.mk, Zpz_sc00764.1.g00300.1.am.mk, Zpz_sc00765.1.g00170.1.sm.mkhc, Zpz_sc00765.1.g00200.1.sm.mkhc, Zpz_sc00766.1.g00090.1.am.mk, Zpz_sc00766.1.g00110.1.am.mk, Zpz_sc00766.1.g00150.1.am.mkhc, Zpz_sc00767.1.g00010.1.sm.mkhc
